Gut microbiome atlas model msp_0354: Aminobenzoate degradation
Organism: unclassified Christensenellaceae-Catabacteriaceae (metagenomic species pangenome msp_0354)
4 reactions.
The model file names no subsystems; reactions are grouped by the subsystem or pathway that their identifiers have in BiGG, VMH, KEGG or MetaCyc, so a group may be only a fragment of its pathway.

- H2O + 4-Nitrophenyl phosphate → Phosphate + H+ + PNP in the cytosol. 4-Nitrophenyl phosphate phosphohydrolase (EC 3.1.3.1, 3.1.3.2, 3.1.3.41), no gene assigned.
- 2 NADH + O2 + 2 H+ + Anthranilyl-CoA → H2O + 2 NAD + 2-Amino-5-oxo-cyclohex-1-enecarboxy-CoA in the cytosol. anthranilyl-CoA,NADH:oxygen oxidoreductase (de-aromatizing) (EC 1.14.13.40), no gene assigned.
- 2 NADPH + O2 + 2 H+ + Anthranilyl-CoA → H2O + 2 NADP + 2-Amino-5-oxo-cyclohex-1-enecarboxy-CoA in the cytosol. anthranilyl-CoA,NADH:oxygen oxidoreductase (de-aromatizing) (EC 1.14.13.40), no gene assigned.
- NADPH + H+ + Chinone → NADP + Quinol in the cytosol. NADPH:p-benzoquinone oxidoreductase (EC 1.6.5.6, 1.6.5.2), no gene assigned.